Organism: Parendozoicomonas haliclonae. Proteins placed by automatic annotation (unreviewed entries).

Sub-pathway: L-leucine from 3-methyl-2-oxobutanoate
Step 1 of 4: 2-isopropylmalate synthase (EC 2.3.3.13). Genes: leuA_1 (EHSB41UT_00117, A0A1X7AG64), leuA_2 (EHSB41UT_04045, A0A1X7APK0)
  3-methyl-2-oxobutanoate + acetyl-CoA + H2O = (2S)-2-isopropylmalate + CoA + H(+) [RHEA:21524]
Step 2 of 4: 3-isopropylmalate dehydratase (EC 4.2.1.33). Genes: leuD1 (EHSB41UT_02423, A0A1X7AKJ4), leuC (EHSB41UT_02422, A0A1X7AKL9)
  (2R,3S)-3-isopropylmalate = (2S)-2-isopropylmalate [RHEA:32287]
Step 3 of 4: 3-isopropylmalate dehydrogenase (EC 1.1.1.85). Genes: leuB (EHSB41UT_02424, A0A1X7AK41)
  (2R,3S)-3-isopropylmalate + NAD(+) = 4-methyl-2-oxopentanoate + CO2 + NADH [RHEA:32271]
Step 4 of 4: branched-chain-amino-acid transaminase (EC 2.6.1.42). Genes: ilvE (EHSB41UT_01986, A0A1X7AJD1)
  L-valine + 2-oxoglutarate = 3-methyl-2-oxobutanoate + L-glutamate [RHEA:24813]
  L-leucine + 2-oxoglutarate = 4-methyl-2-oxopentanoate + L-glutamate [RHEA:18321]
  L-isoleucine + 2-oxoglutarate = (S)-3-methyl-2-oxopentanoate + L-glutamate [RHEA:24801]

Pathway: L-leucine biosynthesis (amino-acid biosynthesis) in Parendozoicomonas haliclonae.
